# Lipid metabolism > phytosterol biosynthesis > plant sterol pathway > sterol delta7 reductase

Organism: Eucalyptus grandis
Source: MapMan bin assignment (PLAZA 5.0)

Genes assigned to this bin (1):
- LOC104450695 (7-dehydrocholesterol reductase)

Identifier: 5.5.1.6
Parent bin: Lipid metabolism > phytosterol biosynthesis > plant sterol pathway
